L-proline degradation into L-glutamate in Trachymyrmex cornetzi

Class: Amino-acid degradation. Proteins placed by automatic annotation (unreviewed entries).

Sub-pathway: L-glutamate from L-proline
Step 2 of 2: L-glutamate gamma-semialdehyde dehydrogenase (EC 1.2.1.88). Genes: ALC57_09981 (A0A195DY22)
  L-glutamate 5-semialdehyde + NAD(+) + H2O = L-glutamate + NADH + 2 H(+) [RHEA:30235]
